Pathway: Viral life cycle - HIV-1 - Mus musculus (house mouse)
KEGG pathway mmu03250
Organism: Mus musculus (house mouse) (Eukaryotes > Animals > Mammals > Rodents)
Class: Genetic Information Processing > Information processing in viruses

## Interactions and regulation
* Key: -> activation, -| inhibition, => induced expression, =| repressed expression, --- binding, -+- dissociation, ..> indirect effect, -/- lost interaction, ... state change.
* Hgs --- Tsg101
* Ppia/Gm9234 --- Tnpo3
* Tnpo3 --- Cpsf7/Cpsf6
* Cpsf7/Cpsf6 --- Tnpo3
* Tnpo3 --- Ppia/Gm9234
* Ran/Rasl2-9/1700009N14Rik --- Xpo1
* Aff4 --- Cdk9; Ccnt1/Ccnt2; Ell/Ell2/Ell3; Mllt1/Mllt3
* Cdk9 phosphorylates Nelfa group (Nelfa, Nelfe, Nelfcd, Nelfb) and Supt4b/Supt4a/Supt5

## Genes
* Supt4b (100041294): transcription elongation factor SPT4-B [K15171]
* Psip1 (101739): PC4 and SFRS1-interacting protein isoform 1 [K25057]
* Gm38525 (102640171): tripartite motif-containing protein 30A-like isoform X2
* Xpo1 (103573): exportin-1 [K14290]
* Cdk9 (107951): cyclin-dependent kinase 9 [K02211; EC 2.7.11.22, 2.7.11.23]
* Vps4a (116733): vacuolar protein sorting-associated protein 4A [K12196]
* Bicd1 (12121): protein bicaudal D homolog 1 isoform 2 [K18739]
* Ccnt1 (12455): cyclin-T1 isoform 1 [K15188]
* Cd4 (12504): T-cell surface glycoprotein CD4 precursor [K06454]
* Cxcr4 (12767): C-X-C chemokine receptor type 4 isoform 2 [K04189]
* Ccr5 (12774): C-C chemokine receptor type 5 [K04180]
* Crebbp (12914): histone lysine acetyltransferase CREBBP [K04498; EC 2.3.1.48]
* Ell (13716): RNA polymerase II elongation factor ELL [K15183]
* Kat2a (14534): histone acetyltransferase KAT2A isoform a [K06062; EC 2.3.1.48]
* Hgs (15239): hepatocyte growth factor-regulated tyrosine kinase substrate isoform 2 [K12182]
* Mdfic (16543): myoD family inhibitor domain-containing protein [K27688]
* Map1a (17754): microtubule-associated protein 1A isoform 2 [K10429]
* Map1b (17755): microtubule-associated protein 1B [K10429]
* Mx1 (17857): MX dynamin-like GTPase 1 [K14754]
* Mx2 (17858): MX dynamin-like GTPase 2 [K14754]
* Kat2b (18519): histone acetyltransferase KAT2B isoform 1 [K06062; EC 2.3.1.48]
* Furin (18550): furin preproprotein [K01349; EC 3.4.21.75]
* Pdcd6ip (18571): programmed cell death 6-interacting protein isoform 3 [K12200]
* Ell2 (192657): RNA polymerase II elongation factor ELL2 [K15183]
* Ran (19384): GTP-binding nuclear protein Ran [K07936]
* Ranbp2 (19386): E3 SUMO-protein ligase RanBP2 [K12172; EC 2.3.2.-]
* Rasl2-9 (19428): GTP-binding nuclear protein Ran, testis-specific isoform [K07936]
* Trim30a (20128): tripartite motif-containing protein 30A
* Vps4b (20479): vacuolar protein sorting-associated protein 4B [K12196]
* Smarcb1 (20587): SWI/SNF-related matrix-associated actin-dependent regulator of chromatin subfamily B member 1 isoform 1 [K11648]
* Chmp6 (208092): charged multivesicular body protein 6 [K12195]
* Supt4a (20922): transcription elongation factor SPT4-A isoform 1 [K15171]
* Supt5 (20924): transcription elongation factor SPT5 isoform a [K15172]
* Nup153 (218210): nuclear pore complex protein Nup153 [K14296]
* Serinc5 (218442): serine incorporator 5 [K25655]
* Tsg101 (22088): tumor susceptibility gene 101 protein isoform 1 [K12183]
* Fez1 (235180): fasciculation and elongation protein zeta-1 [K25663]
* Pin1 (23988): peptidyl-prolyl cis-trans isomerase NIMA-interacting 1 isoform 1 [K09578; EC 5.2.1.8]
* Nelfa (24116): negative elongation factor A isoform 1 [K15179]
* Pin1rt1 (241593): peptidylprolyl cis/trans isomerase, NIMA-interacting 1 [K09578; EC 5.2.1.8]
* Ppia (268373): peptidyl-prolyl cis-trans isomerase A [K03767; EC 5.2.1.8]
* Cpsf7 (269061): cleavage and polyadenylation specificity factor subunit 7 isoform 1 [K14398]
* Ell3 (269344): RNA polymerase II elongation factor ELL3 [K15183]
* Serinc3 (26943): serine incorporator 3 isoform 1 precursor [K25661]
* Map1s (270058): microtubule-associated protein 1S [K10429]
* Nelfe (27632): negative elongation factor E [K15182]
* Trim12c (319236): tripartite motif-containing 12C [K10648; EC 2.3.2.27]
* Tnpo3 (320938): transportin-3 isoform 1 [K15436]
* Ep300 (328572): histone acetyltransferase p300 [K04498; EC 2.3.1.48]
* Cpsf6 (432508): cleavage and polyadenylation specificity factor subunit 6 isoform 2 [K14398]
* Trim30c (434219): Tripartite motif-containing protein 30A-like
* Samhd1 (56045): deoxynucleoside triphosphate triphosphohydrolase SAMHD1 isoform 1 [K22544; EC 3.1.5.-]
* Nelfcd (57314): negative elongation factor D [K15181]
* Nelfb (58202): negative elongation factor B isoform 2 [K15180]
* Mllt1 (64144): protein ENL isoform 2 [K15187]
* Trim5 (667823): tripartite motif-containing 5 [K10648; EC 2.3.2.27]
* Gm9234 (668548): peptidyl-prolyl cis-trans isomerase A-like [K03767; EC 5.2.1.8]
* Bst2 (69550): bone marrow stromal antigen 2 [K06731]
* Mllt3 (70122): protein AF-9 isoform 1 [K15187]
* Ccnt2 (72949): cyclin-T2 [K15188]
* 1700009N14Rik (75471): uncharacterized protein LOC75471 [K07936]
* Chmp4b (75608): charged multivesicular body protein 4b [K12194]
* Trim12a (76681): tripartite motif-containing protein 12A isoform 3
* Bicd2 (76895): protein bicaudal D homolog 2 isoform 2 [K18739]
* Apobec3 (80287): DNA dC->dU-editing enzyme APOBEC-3 isoform 1 [K18750; EC 3.5.4.-]
* Aff4 (93736): AF4/FMR2 family member 4 isoform 1 [K15185]

## Related pathways
* Nucleocytoplasmic transport; Endocytosis

## References
* Li G and De Clercq E. HIV Genome-Wide Protein Associations: a Review of 30 Years of Research. Microbiol Mol Biol Rev 80:679-731 (2016) doi:10.1128/MMBR.00065-15
* Tagliamonte M et al. Conformational HIV-1 envelope on particulate structures: a tool for chemokine coreceptor binding studies. J Transl Med 9 Suppl 1:S1 (2011) doi:10.1186/1479-5876-9-S1-S1
* Novikova M et al. Multiple Roles of HIV-1 Capsid during the Virus Replication Cycle. Virol Sin 34:119-134 (2019) doi:10.1007/s12250-019-00095-3
* Rawle DJ and Harrich D. Toward the "unravelling" of HIV: Host cell factors involved in HIV-1 core uncoating. PLoS Pathog 14:e1007270 (2018) doi:10.1371/journal.ppat.1007270
* Le Sage V et al. Roles of HIV-1 capsid in viral replication and immune evasion. Virus Res 193:116-29 (2014) doi:10.1016/j.virusres.2014.07.010
* Murphy RE and Saad JS. The Interplay between HIV-1 Gag Binding to the Plasma Membrane and Env Incorporation. Viruses 12:E548 (2020) doi:10.3390/v12050548
* He N and Zhou Q. New insights into the control of HIV-1 transcription: when Tat meets the 7SK snRNP and super elongation complex (SEC). J Neuroimmune Pharmacol 6:260-8 (2011) doi:10.1007/s11481-011-9267-6
* Pincetic A and Leis J. The Mechanism of Budding of Retroviruses From Cell Membranes. Adv Virol 2009:6239691-6239699 (2009) doi:10.1155/2009/623969
* Kleinpeter AB and Freed EO. HIV-1 Maturation: Lessons Learned from Inhibitors. Viruses 12:E940 (2020) doi:10.3390/v12090940
* Young TM et al. The human I-mfa domain-containing protein, HIC, interacts with cyclin T1 and modulates P-TEFb-dependent transcription. Mol Cell Biol 23:6373-84 (2003) doi:10.1128/MCB.23.18.6373-6384.2003
